Thiamine diphosphate biosynthesis in Chroicocephalus maculipennis

Class: Cofactor biosynthesis. Proteins placed by automatic annotation (unreviewed entries).

Sub-pathway: thiamine diphosphate from thiamine
Step 1 of 1. Genes: Tpk1 (CHRMAC_R12504, A0A7K5N8M0)
  thiamine + UTP = thiamine diphosphate + UMP + H(+) [RHEA:79423]
